MapMan bin: Solute transport > carrier-mediated transport > CDF superfamily > CDF family > metal cation transporter
Species: Helianthus annuus
Database: MapMan bin assignment (PLAZA 5.0)
Identifier: 24.2.9.2.4
Parent bin: Solute transport > carrier-mediated transport > CDF superfamily > CDF family

Genes assigned to this bin (1):
- HanXRQChr10g0311461
